Pathway: beta-Alanine metabolism - Cellulomonas fimi
KEGG pathway cfi00410
Organism: Cellulomonas fimi (Prokaryotes > Bacteria > Actinomycetota > Cellulomonas)
Derived from the reference map by orthology, which does not show that the pathway is active here.
Class: Metabolism > Metabolism of other amino acids

Reactions
- Propanoyl-CoA <=> Propenoyl-CoA. Propanoyl-CoA + Oxygen <=> Propenoyl-CoA + Hydrogen peroxide (R12356, EC 1.3.3.6). Catalysed by acyl-CoA oxidase: Celf_3192.
- beta-Alanine <=> 3-Oxopropanoate. beta-Alanine + 2-Oxoglutarate <=> 3-Oxopropanoate + L-Glutamate (R00908, EC 2.6.1.55). Catalysed by taurine---2-oxoglutarate transaminase: Celf_1462.
- beta-Alanine => Pantothenate. ATP + (R)-Pantoate + beta-Alanine <=> AMP + Diphosphate + Pantothenate (R02473, EC 6.3.2.1). Catalysed by pantoate--beta-alanine ligase: Celf_0571.
- L-Aspartate => beta-Alanine. L-Aspartate <=> beta-Alanine + CO2 (R00489, EC 4.1.1.11). Catalysed by aspartate 1-decarboxylase: Celf_0572.
- 5,6-Dihydrouracil <=> 3-Ureidopropionate. 5,6-Dihydrouracil + H2O <=> 3-Ureidopropionate (R02269, EC 3.5.2.2). Catalysed by dihydropyrimidinase: Celf_1456.
- 3-Ureidopropionate <=> beta-Alanine. 3-Ureidopropionate + H2O <=> beta-Alanine + CO2 + Ammonia (R00905, EC 3.5.1.6). Catalysed by beta-ureidopropionase: Celf_1455; beta-ureidopropionase / N-carbamoyl-L-amino-acid hydrolase: Celf_0072.
